Pathway: Lysine degradation - Bordetella sp. H567
KEGG pathway boh00310
Organism: Bordetella sp. H567 (Prokaryotes > Bacteria > Betaproteobacteria > Bordetella)
The steps and any description are KEGG's general ones. This genome's genes are matched to them by orthology.
Class: Metabolism > Amino acid metabolism

Reactions
5-Oxopentanoate <=> Glutarate. 5-Oxopentanoate + NAD+ + H2O <=> Glutarate + NADH + H+ (R02401, EC 1.2.1.20). Catalysed by succinate-semialdehyde dehydrogenase / glutarate-semialdehyde dehydrogenase: AKI39_02150, gabD (AKI39_11185), AKI39_15130, AKI39_24045, AKI39_24385.
Glutarate => Glutaryl-CoA. Glutarate + Succinyl-CoA <=> Glutaryl-CoA + Succinate (R13035, EC 2.8.3.-). Catalysed by glutaryl-CoA transferase: AKI39_01535, AKI39_12775, AKI39_16420.
Glutaryl-CoA => Crotonoyl-CoA. Glutaryl-CoA + Electron-transferring flavoprotein <=> Crotonoyl-CoA + Reduced electron-transferring flavoprotein + CO2 (R02488, EC 1.3.8.6). Catalysed by glutaryl-CoA dehydrogenase: AKI39_04590.
Crotonoyl-CoA => (S)-3-Hydroxybutanoyl-CoA. (S)-3-Hydroxybutanoyl-CoA <=> Crotonoyl-CoA + H2O (R03026, EC 4.2.1.17). Catalysed by enoyl-CoA hydratase: AKI39_22680.
Acetoacetyl-CoA => Acetyl-CoA. 2 Acetyl-CoA <=> CoA + Acetoacetyl-CoA (R00238, EC 2.3.1.9). Catalysed by acetyl-CoA C-acetyltransferase: AKI39_00850, AKI39_08140.
[Dihydrolipoyllysine-residue succinyltransferase] S-glutaryldihydrolipoyllysine => Glutaryl-CoA. Glutaryl-CoA + Enzyme N6-(dihydrolipoyl)lysine <=> CoA + [Dihydrolipoyllysine-residue succinyltransferase] S-glutaryldihydrolipoyllysine (R02571, EC 2.3.1.61). Catalysed by 2-oxoglutarate dehydrogenase E2 component (dihydrolipoamide succinyltransferase): AKI39_17475.
Enzyme N6-(dihydrolipoyl)lysine => Enzyme N6-(lipoyl)lysine. Enzyme N6-(dihydrolipoyl)lysine + NAD+ <=> Enzyme N6-(lipoyl)lysine + NADH + H+ (R07618, EC 1.8.1.4). Catalysed by dihydrolipoyl dehydrogenase: AKI39_10320, AKI39_10380, AKI39_17470.
D-Lysine <=> 6-Amino-2-oxohexanoate. D-Lysine + 2-Oxo acid <=> 6-Amino-2-oxohexanoate + D-Amino acid (R02851, EC 2.6.1.21). Catalysed by D-alanine transaminase: AKI39_23495.
4-Trimethylammoniobutanal => 4-Trimethylammoniobutanoate. 4-Trimethylammoniobutanal + NAD+ + H2O <=> 4-Trimethylammoniobutanoate + NADH + H+ (R03283, EC 1.2.1.3). Catalysed by aldehyde dehydrogenase (NAD+): AKI39_00895.
